Organism: Mus musculus (translated from human by orthology)
Modification: phosphorylation
Evidence: text mining, prediction, high-throughput screens or automatic expansion of pathway diagrams; not curated as such by hand; the effect may be indirect

Proteins and sites reported downstream:
- [this protein]: Ser120 [REACH; PMID 34747636]

Upstream protein: Yy1
Protein name: Transcriptional repressor protein YY1